# Foxn2
Organism: Rattus norvegicus (translated from human by orthology)
Identifier: F1LZM0

Regulation collected from pathway and interaction resources:
Rps6ka3 inhibits Foxn2 [PhosphoSite, SIGNOR; PMID 29396548]
Signalling regulators without a cited paper, each activates Foxn2: A0A8I6A6S0 [Wang]
A0A0G2JSI8 regulates transcription of Foxn2 [HTRIdb; PMID 20610535]
Foxp3 regulates transcription of Foxn2 [HTRIdb; PMID 20554955]
Binding partners, no direction known: Fbxw11 [HINT, IntAct; PMID 25609649, 33961781]; Rfx1 [HINT, IntAct; PMID 25609649, 33961781]